Organism: Methylobacterium gnaphalii. Proteins placed by automatic annotation (unreviewed entries).

Sub-pathway: CO(2) and NH(3) from urea (urease route)
Step 1 of 1: urease (EC 3.5.1.5). Genes: ureAB_1 (MGN01_30690, A0A512JMR3), ureC (MGN01_30680, A0A512JMY9), ureAB_2 (MGN01_39020, A0A512JQ33), ureC1 (MGN01_39030, A0A512JQ34)
  urea + 2 H2O + H(+) = hydrogencarbonate + 2 NH4(+) [RHEA:20557]

Pathway: urea degradation (nitrogen metabolism) in Methylobacterium gnaphalii.
